AGORA2 Campylobacter troglodytis MIT 05 9149A: Glycolysis/gluconeogenesis
Organism: Campylobacter troglodytis MIT 05 9149A
19 reactions and 16 genes.

reaction | equation | compartment | EC | gene rule | PMID
ALCD2x: alcohol dehydrogenase (ethanol) | Ethanol + NAD+ ⇌ Acetaldehyde + H+ + NADH | cytosol | 1.1.1.1, 1.1.1.71 | Campylobacter_troglodytis_MIT_05_9149A__.RAST.CDS.864 or Campylobacter_troglodytis_MIT_05_9149A__.RAST.CDS.1494 | -
ALDD2x: Aldehyde Dehydrogenase (Acetaldehyde, NAD) | Acetaldehyde + H2O + NAD+ → Acetate + 2 H+ + NADH | cytosol | 1.2.1.3, 1.2.1.5 | Campylobacter_troglodytis_MIT_05_9149A__.RAST.CDS.865 | -
ACS: Acetyl Coenzyme A Synthetase | Acetate + ATP + CoA → Acetyl-CoA + AMP + Diphosphate | cytosol | 6.2.1.1 | Campylobacter_troglodytis_MIT_05_9149A__.RAST.CDS.1928 | -
ENO: Enolase | D-Glycerate 2-phosphate ⇌ H2O + Phosphoenolpyruvate | cytosol | 4.2.1.11 | Campylobacter_troglodytis_MIT_05_9149A__.RAST.CDS.2152 | -
PYK: Pyruvate Kinase | ADP + H+ + Phosphoenolpyruvate → ATP + Pyruvate | cytosol | 2.7.1.40 | Campylobacter_troglodytis_MIT_05_9149A__.RAST.CDS.716 | -
PPS: phosphoenolpyruvate synthase | ATP + H2O + Pyruvate → AMP + 2 H+ + Phosphoenolpyruvate + phosphate | cytosol | 2.7.9.2 | Campylobacter_troglodytis_MIT_05_9149A__.RAST.CDS.1254 | -
FBA: Fructose-Bisphosphate Aldolase | D-Fructose 1,6-bisphosphate ⇌ Dihydroxyacetone phosphate + Glyceraldehyde 3-phosphate | cytosol | 4.1.2.13 | Campylobacter_troglodytis_MIT_05_9149A__.RAST.CDS.401 | -
TPI: Triose-Phosphate Isomerase | Dihydroxyacetone phosphate ⇌ Glyceraldehyde 3-phosphate | cytosol | 5.3.1.1 | Campylobacter_troglodytis_MIT_05_9149A__.RAST.CDS.903 | -
GAPD: Glyceraldehyde-3-Phosphate Dehydrogenase | Glyceraldehyde 3-phosphate + NAD+ + phosphate ⇌ 3-Phospho-D-glyceroyl phosphate + H+ + NADH | cytosol | 1.2.1.12, 1.2.1.59 | Campylobacter_troglodytis_MIT_05_9149A__.RAST.CDS.1217 | -
PGK: Phosphoglycerate Kinase | 3-Phospho-D-glycerate + ATP ⇌ 3-Phospho-D-glyceroyl phosphate + ADP | cytosol | 2.7.2.3 | Campylobacter_troglodytis_MIT_05_9149A__.RAST.CDS.1216 | -
FBP: Fructose-Bisphosphatase | D-Fructose 1,6-bisphosphate + H2O → D-Fructose 6-phosphate + phosphate | cytosol | 3.1.3.11 | Campylobacter_troglodytis_MIT_05_9149A__.RAST.CDS.1911 | -
G6PI3: beta-D-Glucose 6-phosphate ketol-isomerase | beta-D-glucose 6-phosphate ⇌ D-Fructose 6-phosphate | cytosol | 5.3.1.9 | Campylobacter_troglodytis_MIT_05_9149A__.RAST.CDS.3358 | -
PGI: Glucose-6-Phosphate Isomerase | D-Glucose 6-phosphate ⇌ D-Fructose 6-phosphate | cytosol | 5.3.1.9 | Campylobacter_troglodytis_MIT_05_9149A__.RAST.CDS.3358 | -
HEX1: Hexokinase (D-Glucose:ATP) | ATP + D-glucose → ADP + D-Glucose 6-phosphate + H+ | cytosol | 2.7.1.1, 2.7.1.2 | Campylobacter_troglodytis_MIT_05_9149A__.RAST.CDS.1677 | -
G6PI: alpha-D-Glucose 6-phosphate ketol-isomerase | D-Glucose 6-phosphate ⇌ beta-D-glucose 6-phosphate | cytosol | 5.3.1.9 | Campylobacter_troglodytis_MIT_05_9149A__.RAST.CDS.3358 | -
PGMT: Phosphoglucomutase | D-Glucose 1-phosphate ⇌ D-Glucose 6-phosphate | cytosol | 5.4.2.2, 5.4.2.5, 5.4.2.8 | Campylobacter_troglodytis_MIT_05_9149A__.RAST.CDS.147 | -
HEXb: ATPD-glucose 6-phosphotransferase | ATP + beta D-glucose → ADP + beta-D-glucose 6-phosphate + H+ | cytosol | 2.7.1.1 | Campylobacter_troglodytis_MIT_05_9149A__.RAST.CDS.1677 | -
PGM: Phosphoglycerate Mutase | D-Glycerate 2-phosphate ⇌ 3-Phospho-D-glycerate | cytosol | 5.4.2.1, 5.4.2.11, 5.4.2.12 | Campylobacter_troglodytis_MIT_05_9149A__.RAST.CDS.3173 | -
r0392: D-Glyceraldehyde:NAD+ Oxidoreductase Ec:1.2.1.3 | D-Glyceraldehyde + H2O + NAD+ ⇌ D-glycerate + 2 H+ + NADH | cytosol | 1.2.1.3 | Campylobacter_troglodytis_MIT_05_9149A__.RAST.CDS.865 | -

Genes: Campylobacter_troglodytis_MIT_05_9149A__.RAST.CDS.1928, Campylobacter_troglodytis_MIT_05_9149A__.RAST.CDS.864, Campylobacter_troglodytis_MIT_05_9149A__.RAST.CDS.1494, Campylobacter_troglodytis_MIT_05_9149A__.RAST.CDS.865, Campylobacter_troglodytis_MIT_05_9149A__.RAST.CDS.2152, Campylobacter_troglodytis_MIT_05_9149A__.RAST.CDS.401, Campylobacter_troglodytis_MIT_05_9149A__.RAST.CDS.1911, Campylobacter_troglodytis_MIT_05_9149A__.RAST.CDS.3358, Campylobacter_troglodytis_MIT_05_9149A__.RAST.CDS.1217, Campylobacter_troglodytis_MIT_05_9149A__.RAST.CDS.1677, Campylobacter_troglodytis_MIT_05_9149A__.RAST.CDS.1216, Campylobacter_troglodytis_MIT_05_9149A__.RAST.CDS.3173, Campylobacter_troglodytis_MIT_05_9149A__.RAST.CDS.147, Campylobacter_troglodytis_MIT_05_9149A__.RAST.CDS.1254, Campylobacter_troglodytis_MIT_05_9149A__.RAST.CDS.716, Campylobacter_troglodytis_MIT_05_9149A__.RAST.CDS.903